2,3-dihydroxybenzoate biosynthesis

Organism: Bacillus subtilis 168
Source: BsubCyc 2.6
This pathway was predicted computationally in this organism.

Reaction steps:
1. chorismate => isochorismate (EC 5.4.4.2; ISOCHORSYN-RXN)
   enzyme: menaquinone-specific isochorismate synthase, encoded by menF (BSU30830)
   enzyme: isochorismate synthase, encoded by dhbC (BSU31990)
2. H2O + isochorismate => pyruvate + (2S,3S)-2,3-dihydroxy-2,3-dihydrobenzoate (EC 3.3.2.1; ISOCHORMAT-RXN)
   enzyme: putative isochorismatase, encoded by yaaI (BSU00170)
   enzyme: isochorismatase, encoded by dhbB (BSU31970)
3. NAD+ + (2S,3S)-2,3-dihydroxy-2,3-dihydrobenzoate => H+ + NADH + 2,3-dihydroxybenzoate (EC 1.3.1.28; DHBDEHYD-RXN)
   enzyme: 2,3-dihydro-2,3-dihydroxybenzoate dehydrogenase, encoded by dhbA (BSU32000)

Genes (5): menF, dhbC, yaaI, dhbB, dhbA

Identifier: PWY-5901
Pathway class: Aromatic Compound Biosynthesis
Part of: bacillibactin biosynthesis
Linked pathways: chorismate -> chorismate biosynthesis I
Evidence: computational
